# Aminoacyl-tRNA biosynthesis - Blautia parvula
KEGG pathway blar00970
Organism: Blautia parvula (Prokaryotes > Bacteria > Clostridia > Blautia)
The steps and any description are KEGG's general ones. This genome's genes are matched to them by orthology.
Class: Genetic Information Processing > Translation

Reactions:
L-Tyrosine => L-Tyrosyl-tRNA(Tyr). ATP + L-Tyrosine + tRNA(Tyr) <=> AMP + Diphosphate + L-Tyrosyl-tRNA(Tyr) (R02918, EC 6.1.1.1). Catalysed by tyrosyl-tRNA synthetase: tyrS (LC508_03360).
L-Alanine => L-Alanyl-tRNA. ATP + L-Alanine + tRNA(Ala) <=> AMP + Diphosphate + L-Alanyl-tRNA (R03038, EC 6.1.1.7). Catalysed by alanyl-tRNA synthetase: alaS (LC508_03010), LC508_07850.
L-Arginine => L-Arginyl-tRNA(Arg). ATP + L-Arginine + tRNA(Arg) <=> AMP + Diphosphate + L-Arginyl-tRNA(Arg) (R03646, EC 6.1.1.19). Catalysed by arginyl-tRNA synthetase: argS (LC508_07250).
L-Aspartate => L-Aspartyl-tRNA(Asn). ATP + L-Aspartate + tRNA(Asn) <=> AMP + Diphosphate + L-Aspartyl-tRNA(Asn) (R03647, EC 6.1.1.23). Catalysed by nondiscriminating aspartyl-tRNA synthetase: aspS (LC508_20325).
L-Asparagine => L-Asparaginyl-tRNA(Asn). ATP + L-Asparagine + tRNA(Asn) <=> AMP + Diphosphate + L-Asparaginyl-tRNA(Asn) (R03648, EC 6.1.1.22). Catalysed by asparaginyl-tRNA synthetase: asnS (LC508_15630).
L-Asparaginyl-tRNA(Asn) => L-Aspartyl-tRNA(Asn). L-Asparaginyl-tRNA(Asn) + L-Glutamate + Orthophosphate + ADP <=> L-Aspartyl-tRNA(Asn) + L-Glutamine + ATP + H2O (R04212, EC 6.3.5.6). Catalysed by aspartyl-tRNA(Asn)/glutamyl-tRNA(Gln) amidotransferase subunit A: gatA (LC508_20335); aspartyl-tRNA(Asn)/glutamyl-tRNA(Gln) amidotransferase subunit B: gatB (LC508_20340); aspartyl-tRNA(Asn)/glutamyl-tRNA(Gln) amidotransferase subunit C: gatC (LC508_20330).
L-Cysteine => L-Cysteinyl-tRNA(Cys). ATP + L-Cysteine + tRNA(Cys) <=> AMP + Diphosphate + L-Cysteinyl-tRNA(Cys) (R03650, EC 6.1.1.16). Catalysed by cysteinyl-tRNA synthetase: cysS (LC508_10335).
L-Glutamine => Glutaminyl-tRNA. ATP + L-Glutamine + tRNA(Gln) <=> AMP + Diphosphate + Glutaminyl-tRNA (R03652, EC 6.1.1.18). Catalysed by glutaminyl-tRNA synthetase: LC508_07580.
Glutaminyl-tRNA => L-Glutamyl-tRNA(Gln). Glutaminyl-tRNA + L-Glutamate + Orthophosphate + ADP <=> L-Glutamyl-tRNA(Gln) + L-Glutamine + ATP + H2O (R03905, EC 6.3.5.7). Catalysed by aspartyl-tRNA(Asn)/glutamyl-tRNA(Gln) amidotransferase subunit A: gatA; aspartyl-tRNA(Asn)/glutamyl-tRNA(Gln) amidotransferase subunit B: gatB; aspartyl-tRNA(Asn)/glutamyl-tRNA(Gln) amidotransferase subunit C: gatC.
Glycine => Glycyl-tRNA(Gly). ATP + Glycine + tRNA(Gly) <=> AMP + Diphosphate + Glycyl-tRNA(Gly) (R03654, EC 6.1.1.14). Catalysed by glycyl-tRNA synthetase: LC508_27735.
L-Histidine => L-Histidyl-tRNA(His). ATP + L-Histidine + tRNA(His) <=> AMP + Diphosphate + L-Histidyl-tRNA(His) (R03655, EC 6.1.1.21). Catalysed by histidyl-tRNA synthetase: hisS (LC508_07350).
L-Isoleucine => L-Isoleucyl-tRNA(Ile). ATP + L-Isoleucine + tRNA(Ile) <=> AMP + Diphosphate + L-Isoleucyl-tRNA(Ile) (R03656, EC 6.1.1.5). Catalysed by isoleucyl-tRNA synthetase: ileS (LC508_20495).
L-Leucine => L-Leucyl-tRNA. ATP + L-Leucine + tRNA(Leu) <=> AMP + Diphosphate + L-Leucyl-tRNA (R03657, EC 6.1.1.4). Catalysed by leucyl-tRNA synthetase: leuS (LC508_05690).
L-Methionine => L-Methionyl-tRNA. ATP + L-Methionine + tRNA(Met) <=> AMP + Diphosphate + L-Methionyl-tRNA (R03659, EC 6.1.1.10). Catalysed by methionyl-tRNA synthetase: metG (LC508_21210).
L-Methionyl-tRNA + 10-Formyltetrahydrofolate <=> Tetrahydrofolate + N-Formylmethionyl-tRNA (R03940, EC 2.1.2.9). Catalysed by methionyl-tRNA formyltransferase: fmt (LC508_26980).
L-Phenylalanine => L-Phenylalanyl-tRNA(Phe). ATP + L-Phenylalanine + tRNA(Phe) <=> AMP + Diphosphate + L-Phenylalanyl-tRNA(Phe) (R03660, EC 6.1.1.20). Catalysed by phenylalanyl-tRNA synthetase alpha chain: pheS (LC508_05880); phenylalanyl-tRNA synthetase beta chain: pheT (LC508_05875).
L-Proline => L-Prolyl-tRNA(Pro). ATP + L-Proline + tRNA(Pro) <=> AMP + Diphosphate + L-Prolyl-tRNA(Pro) (R03661, EC 6.1.1.15). Catalysed by prolyl-tRNA synthetase: proS (LC508_11170), LC508_20865.
L-Serine => L-Seryl-tRNA(Ser). ATP + L-Serine + tRNA(Ser) <=> AMP + Diphosphate + L-Seryl-tRNA(Ser) (R03662, EC 6.1.1.11). Catalysed by seryl-tRNA synthetase: serS (LC508_19815).
L-Threonine => L-Threonyl-tRNA(Thr). ATP + L-Threonine + tRNA(Thr) <=> AMP + Diphosphate + L-Threonyl-tRNA(Thr) (R03663, EC 6.1.1.3). Catalysed by threonyl-tRNA synthetase: thrS (LC508_12525), thrS (LC508_27175).
L-Tryptophan => L-Tryptophanyl-tRNA(Trp). ATP + L-Tryptophan + tRNA(Trp) <=> AMP + Diphosphate + L-Tryptophanyl-tRNA(Trp) (R03664, EC 6.1.1.2). Catalysed by tryptophanyl-tRNA synthetase: trpS (LC508_10080).
L-Valine => L-Valyl-tRNA(Val). ATP + L-Valine + tRNA(Val) <=> AMP + Diphosphate + L-Valyl-tRNA(Val) (R03665, EC 6.1.1.9). Catalysed by valyl-tRNA synthetase: LC508_14515.
L-Aspartate => L-Aspartyl-tRNA(Asp). tRNA(Asp) + L-Aspartate + ATP <=> L-Aspartyl-tRNA(Asp) + Diphosphate + AMP (R05577, EC 6.1.1.12, 6.1.1.23). Catalysed by aspartyl-tRNA synthetase: aspS (LC508_07345); nondiscriminating aspartyl-tRNA synthetase: aspS.
L-Glutamate => L-Glutamyl-tRNA(Glu). tRNA(Glu) + L-Glutamate + ATP <=> L-Glutamyl-tRNA(Glu) + Diphosphate + AMP (R05578, EC 6.1.1.17). Catalysed by glutamyl-tRNA synthetase: gltX (LC508_00695).
L-Serine => L-Seryl-tRNA(Sec). ATP + L-Serine + tRNA(Sec) <=> AMP + Diphosphate + L-Seryl-tRNA(Sec) (R08218, EC 6.1.1.11). Catalysed by seryl-tRNA synthetase: serS.

Other genes on the map:
LC508_01505: tRNA-Ala [K14218]
LC508_09935: tRNA-Ala [K14218]
LC508_15365: tRNA-Ala [K14218]
LC508_24930: tRNA-Ala [K14218]
LC508_15190: tRNA-Arg [K14219]
LC508_20190: tRNA-Arg [K14219]
LC508_23820: tRNA-Arg [K14219]
LC508_27360: tRNA-Arg [K14219]
LC508_15350: tRNA-Asn [K14220]
LC508_24945: tRNA-Asn [K14220]
LC508_15330: tRNA-Asp [K14221]
LC508_19650: tRNA-Asp [K14221]
LC508_25105: tRNA-Cys [K14222]
LC508_25115: tRNA-Cys [K14222]
LC508_19045: tRNA-Gln [K14223]
LC508_23830: tRNA-Gln [K14223]
LC508_09450: tRNA-Glu [K14224]
LC508_09455: tRNA-Glu [K14224]
LC508_09460: tRNA-Glu [K14224]
LC508_15345: tRNA-Glu [K14224]
LC508_25110: tRNA-Glu [K14224]
LC508_25120: tRNA-Glu [K14224]
LC508_01235: tRNA-Gly [K14225]
LC508_13390: tRNA-Gly [K14225]
LC508_15065: tRNA-Gly [K14225]
LC508_15070: tRNA-Gly [K14225]
LC508_23815: tRNA-Gly [K14225]
LC508_23825: tRNA-His [K14226]
LC508_15360: tRNA-Ile [K14227]
LC508_24935: tRNA-Ile [K14227]
LC508_02005: tRNA-Leu [K14228]
LC508_09540: tRNA-Leu [K14228]
LC508_11100: tRNA-Leu [K14228]
LC508_15325: tRNA-Leu [K14228]
LC508_23840: tRNA-Leu [K14228]
LC508_26915: tRNA-Leu [K14228]
LC508_26920: tRNA-Leu [K14228]
LC508_19620: tRNA-Lys [K14229]
LC508_21750: tRNA-Lys [K14229]
LC508_23835: tRNA-Lys [K14229]
LC508_10710: tRNA-Met [K14230]
LC508_10720: tRNA-Met [K14230]
LC508_15335: tRNA-Ile [K14230]
LC508_19630: tRNA-Met [K14230]
LC508_26470: tRNA-Met [K14230]
LC508_15015: tRNA-Phe [K14231]
LC508_19625: tRNA-Phe [K14231]
LC508_05955: tRNA-Pro [K14232]
LC508_15515: tRNA-Pro [K14232]
LC508_23810: tRNA-Pro [K14232]
LC508_15500: tRNA-Ser [K14233]
LC508_19670: tRNA-Ser [K14233]
LC508_24910: tRNA-Ser [K14233]
LC508_24915: tRNA-Ser [K14233]
LC508_01360: tRNA-Thr [K14234]
LC508_15340: tRNA-Thr [K14234]
LC508_19635: tRNA-Thr [K14234]
LC508_08575: tRNA-Trp [K14235]
LC508_11095: tRNA-Tyr [K14236]
LC508_19640: tRNA-Tyr [K14236]
LC508_09940: tRNA-Val [K14237]
LC508_10715: tRNA-Val [K14237]
LC508_10725: tRNA-Val [K14237]
LC508_19645: tRNA-Val [K14237]
